Organism: Dioscorea rotundata
Source: DrotundataCyc enzyme list, placed on PMN pathways by enzyme name (computationally predicted pathway/genome database)

Reactions in order:
1. ATP + L-methionine + H2O => S-adenosyl-L-methionine + phosphate + diphosphate (EC 2.5.1.6)
   enzyme: methionine adenosyltransferase, encoded by DRNTG_09504, DRNTG_10518, DRNTG_24021, DRNTG_08303, DRNTG_08304
2. S-adenosyl-L-methionine + H+ => S-adenosyl 3-(methylsulfanyl)propylamine + CO2 (EC 4.1.1.50)
   enzyme: S-adenosylmethionine decarboxylase, encoded by DRNTG_09814, DRNTG_15697, DRNTG_21805
3. putrescine + S-adenosyl 3-(methylsulfanyl)propylamine => H+ + spermidine + S-methyl-5'-thioadenosine (EC 2.5.1.16)
   enzyme: spermidine synthase, encoded by DRNTG_33729, DRNTG_17346
4. S-methyl-5'-thioadenosine + H2O => 5-(methylsulfanyl)-D-ribose + adenine (EC 3.2.2.9, 3.2.2.16)
   enzyme: 5'-methylthioadenosine nucleosidase, encoded by DRNTG_11816, DRNTG_17627
5. ATP + 5-(methylsulfanyl)-D-ribose => H+ + ADP + S-methyl-5-thio-α-D-ribose 1-phosphate (EC 2.7.1.100)
   enzyme: MTR kinase, encoded by DRNTG_13818, DRNTG_13819, DRNTG_13820

Genes (15): DRNTG_09504, DRNTG_10518, DRNTG_24021, DRNTG_08303, DRNTG_08304, DRNTG_09814, DRNTG_15697, DRNTG_21805, DRNTG_33729, DRNTG_17346, DRNTG_11816, DRNTG_17627, DRNTG_13818, DRNTG_13819, DRNTG_13820

The pathway described above is: L-methionine salvage cycle I (bacteria and plants)

Identifier: PWY-7528
Synonyms: 5'-methylthioadenosine cycle; MTA cycle; Yang cycle
Pathway class: L-methionine Salvage
Sub-pathways: S-methyl-5'-thioadenosine degradation I; spermidine biosynthesis I; S-adenosyl-L-methionine biosynthesis
Evidence in the reference record: computational

Summary (from the reference record of this pathway):
The biosynthesis of several important metabolites involves the consumption of L-methionine through the utilization of S-adenosyl-L-methionine (SAM), in a reaction that releases S-methyl-5'-thioadenosine (MTA). These metabilites include polyamines (see spermine biosynthesis, spermidine biosynthesis I and aminopropylcadaverine biosynthesis), ethene (see ethylene biosynthesis I (plants)), and bacterial auto-inducers (see autoinducer AI-1 biosynthesis). S-methyl-5'-thioadenosine is a strong inhibitor of polyamine biosynthesis and transmethylation reactions, and its concentration is tightly regulated through the methionine salvage cycle, where MTA is recycled through a series of reactions back to L-methionine. The methionine salvage pathway, also called the Yang cycle, is present with some variations in all types of organisms [PMID 19946895] (Escherichia coli is a notorious exception). It has been partially characterized from a number of organisms, including bacteria [PMID 8227039, 7852397, 8694776, 9880484, 11371200], plants, yeast [PMID 3906034], protozoal parasites [PMID 8585735, 11443076] and rat [PMID 7007366, 7068632, 7852397]. The pathway was best studied in the Gram-negative bacterium Klebsiella pneumoniae. While most of the pathway is conserved among all organisms, several variants exist that differ in the initial steps of the pathway, between S-methyl-5'-thioadenosine (MTA) and 5-(methylthio)ribulose 1-phosphate (MTRP). These variants, describing bacteria and plants, higher eukaryotes, and protozoa, are described by several pathways under S-methyl-5'-thioadenosine Degradation. This metabolic differences in the early steps of the methionine salvage pathway are being exploited for developing new drugs targeted against pathogenic microorganisms [PMID 2854458, 2153115, 1929327]. Several variants of the methionine salvage cycle are available in MetaCyc. The pathway shown here operates in bacteria and plants and includes polyamine biosynthesis. About This Pathway The pathway shown here depicts the formation of MTA by the production of the polyamine spermidine, although MTA is also formed during the biosynthesis of other polyamines. Unlike in higher eukaryotes, where the recycling of MTA to methionine starts with phosphorolytic cleavage by EC 2.4.2.28, S-methyl-5′-thioadenosine phosphorylase to yield S-(methyl-5-thio-α-D-ribose 1-phosphate, in most bacteria and plants this conversion is achieved by the action of two enzymes - EC 3.2.2.16, methylthioadenosine nucleosidase and EC 2.7.1.100, S-methyl-5-thioribose kinase, via the intermediate S-methyl-5-thio-D-ribose [PMID 8694776, 10574451] (see S-methyl-5'-thioadenosine degradation I). Once S-(methyl-5-thio-α-D-ribose 1-phosphate is formed, it is recycled back to L-methionine in 6 steps, comprising an isomerase, a dehydratase, an enolase, a phosphatase, an oxygenase, and a transaminase. The last enzyme, a glutamine-dependent transaminase, produces the byproduct 2-oxoglutaramate, which is believed to be toxic. Thus an additional enzyme, an ω-amidase that converts the latter to 2-oxoglutarate, is also considered a part of the pathway [PMID 24837359]. A few notes of interest about the enzymes of this pathway At least in some strains, such as Bacillus subtilis, EC 5.3.2.5, 2,3-diketo-5-methylthiopentyl-1-phosphate enolase, is a one of the few members of the RubisCO protein family [PMID 17352497]. The reaction catalyzed by EC 1.13.11.54, acireductone dioxygenase [iron(II)-requiring], can occur non-enzymatically in the presence of air. It is yet unknown whether the non-enzymatic reaction occurs in vivo [PMID 7852397]. If the enzyme that usually catalyzes this reaction binds a Ni2+ instead of Fe2+, it catalyzes a different reaction (EC 1.13.11.53, acireductone dioxygenase (Ni2+-requiring)), forming a shunt of the methionine salvage pathway (see 3-methylthiopropanoate biosynthesis) [PMID 7852397, 9880484, 11371200]. While the purpose of this shunt is yet unknown, it has been suggested that it may provide a mechanism for regulating L-methionine levels in vivo [PMID 11371200]. In some organisms, such as Klebsiella oxytoca, the reactions catalyzed by EC 5.3.2.5, 2,3-diketo-5-methylthiopentyl-1-phosphate enolase (MtnW) and EC 3.1.3.87, 2-hydroxy-3-keto-5-methylthiopentenyl-1-phosphate phosphatase (MtnX) are catalyzed by a single enzyme, EC 3.1.3.77, acireductone synthase (MtnC).
